L-methionine biosynthesis via de novo pathway in Sediminicola luteus

Class: Amino-acid biosynthesis. Proteins placed by automatic annotation (unreviewed entries).

Sub-pathway: L-homocysteine from O-succinyl-L-homoserine
Step 1 of 1. Genes: metZ (B7P33_13990, A0A2A4G6F2)
  O-succinyl-L-homoserine + hydrogen sulfide = L-homocysteine + succinate [RHEA:27826]

Sub-pathway: L-homoserine from L-aspartate
Step 1 of 3: aspartate kinase (EC 2.7.2.4). Genes: B7P33_02235 (A0A2A4GDR4)
  L-aspartate + ATP = 4-phospho-L-aspartate + ADP [RHEA:23776]
Step 1 of 3: aspartate kinase (EC 2.7.2.4); homoserine dehydrogenase (EC 1.1.1.3). Genes: B7P33_17870 (A0A2A4G3G9), B7P33_13985 (A0A2A4G5T9)
  L-aspartate + ATP = 4-phospho-L-aspartate + ADP [RHEA:23776]
  L-homoserine + NAD(+) = L-aspartate 4-semialdehyde + NADH + H(+) [RHEA:15757]
  L-homoserine + NADP(+) = L-aspartate 4-semialdehyde + NADPH + H(+) [RHEA:15761]
Step 2 of 3: aspartate-semialdehyde dehydrogenase (EC 1.2.1.11). Genes: asd (B7P33_17555, A0A2A4G514)
  L-aspartate 4-semialdehyde + phosphate + NADP(+) = 4-phospho-L-aspartate + NADPH + H(+) [RHEA:24284]

Sub-pathway: L-methionine from L-homocysteine (MetH route)
Step 1 of 1: methionine synthase (EC 2.1.1.13). Genes: B7P33_14055 (A0A2A4G5S4)
  (6S)-5-methyl-5,6,7,8-tetrahydrofolate + L-homocysteine = (6S)-5,6,7,8-tetrahydrofolate + L-methionine [RHEA:11172]
